Pathway: Fatty acid biosynthesis - Thauera chlorobenzoica
KEGG pathway tcl00061
Organism: Thauera chlorobenzoica (Prokaryotes > Bacteria > Betaproteobacteria > Thauera)
Genes are placed on KEGG's reference pathway by orthology. The organism may not use every step.
Class: Metabolism > Lipid metabolism

[Fatty acid biosynthesis, elongation (module M00083, complete in this genome)]
Step 1: Acetyl-[acyl-carrier protein] + Malonyl-[acyl-carrier protein] => Acetoacetyl-[acp]. Acetyl-[acyl-carrier protein] + Malonyl-[acyl-carrier protein] <=> Acetoacetyl-[acp] + CO2 + Acyl-carrier protein (R04355, EC 2.3.1.179, 2.3.1.41). Catalysed by 3-oxoacyl-[acyl-carrier-protein] synthase I: Tchl_0735; 3-oxoacyl-[acyl-carrier-protein] synthase II: Tchl_0745, Tchl_2392.
Step 2: Acetoacetyl-[acp] <=> (3R)-3-Hydroxybutanoyl-[acyl-carrier protein]. (3R)-3-Hydroxybutanoyl-[acyl-carrier protein] + NADP+ <=> Acetoacetyl-[acp] + NADPH + H+ (R04533, EC 1.1.1.100). Catalysed by 3-oxoacyl-[acyl-carrier protein] reductase: Tchl_2154, Tchl_0732, Tchl_2390.
Step 3: (3R)-3-Hydroxybutanoyl-[acyl-carrier protein] <=> But-2-enoyl-[acyl-carrier protein]. (3R)-3-Hydroxybutanoyl-[acyl-carrier protein] <=> But-2-enoyl-[acyl-carrier protein] + H2O (R04428, EC 4.2.1.59). Catalysed by 3-hydroxyacyl-[acyl-carrier-protein] dehydratase: Tchl_2761, Tchl_0741.
Step 4: But-2-enoyl-[acyl-carrier protein] <=> Butyryl-[acp]. Butyryl-[acp] + NAD+ <=> But-2-enoyl-[acyl-carrier protein] + NADH + H+ (R04429, EC 1.3.1.9). Catalysed by enoyl-[acyl-carrier protein] reductase I: Tchl_2550, Tchl_0768. Alternatively: Butyryl-[acp] + NADP+ <=> But-2-enoyl-[acyl-carrier protein] + NADPH + H+ (R04430, EC 1.3.1.10). Catalysed by enoyl-[acyl-carrier protein] reductase I: Tchl_2550, Tchl_0768.
Step 5: Butyryl-[acp] + Malonyl-[acyl-carrier protein] => 3-Oxohexanoyl-[acp]. Butyryl-[acp] + Malonyl-[acyl-carrier protein] <=> 3-Oxohexanoyl-[acp] + CO2 + Acyl-carrier protein (R04952, EC 2.3.1.179, 2.3.1.41). Catalysed by 3-oxoacyl-[acyl-carrier-protein] synthase I: Tchl_0735; 3-oxoacyl-[acyl-carrier-protein] synthase II: Tchl_0745, Tchl_2392.
Step 6: 3-Oxohexanoyl-[acp] <=> (3R)-3-Hydroxyhexanoyl-[acyl-carrier protein]. (3R)-3-Hydroxyhexanoyl-[acyl-carrier protein] + NADP+ <=> 3-Oxohexanoyl-[acp] + NADPH + H+ (R04953, EC 1.1.1.100). Catalysed by 3-oxoacyl-[acyl-carrier protein] reductase: Tchl_2154, Tchl_0732, Tchl_2390.
Step 7: (3R)-3-Hydroxyhexanoyl-[acyl-carrier protein] <=> trans-Hex-2-enoyl-[acp]. (3R)-3-Hydroxyhexanoyl-[acyl-carrier protein] <=> trans-Hex-2-enoyl-[acp] + H2O (R04954, EC 4.2.1.59). Catalysed by 3-hydroxyacyl-[acyl-carrier-protein] dehydratase: Tchl_2761, Tchl_0741.
Step 8: trans-Hex-2-enoyl-[acp] <=> Hexanoyl-[acp]. Hexanoyl-[acp] + NAD+ <=> trans-Hex-2-enoyl-[acp] + NADH + H+ (R04955, EC 1.3.1.9). Catalysed by enoyl-[acyl-carrier protein] reductase I: Tchl_2550, Tchl_0768. Alternatively: Hexanoyl-[acp] + NADP+ <=> trans-Hex-2-enoyl-[acp] + NADPH + H+ (R04956, EC 1.3.1.10). Catalysed by enoyl-[acyl-carrier protein] reductase I: Tchl_2550, Tchl_0768.
Step 9: Hexanoyl-[acp] + Malonyl-[acyl-carrier protein] => 3-Oxooctanoyl-[acp]. Hexanoyl-[acp] + Malonyl-[acyl-carrier protein] <=> 3-Oxooctanoyl-[acp] + CO2 + Acyl-carrier protein (R04957, EC 2.3.1.179, 2.3.1.41). Catalysed by 3-oxoacyl-[acyl-carrier-protein] synthase I: Tchl_0735; 3-oxoacyl-[acyl-carrier-protein] synthase II: Tchl_0745, Tchl_2392.
Step 10: 3-Oxooctanoyl-[acp] <=> (3R)-3-Hydroxyoctanoyl-[acyl-carrier protein]. (3R)-3-Hydroxyoctanoyl-[acyl-carrier protein] + NADP+ <=> 3-Oxooctanoyl-[acp] + NADPH + H+ (R04536, EC 1.1.1.100). Catalysed by 3-oxoacyl-[acyl-carrier protein] reductase: Tchl_2154, Tchl_0732, Tchl_2390.
Step 11: (3R)-3-Hydroxyoctanoyl-[acyl-carrier protein] <=> trans-Oct-2-enoyl-[acp]. (3R)-3-Hydroxyoctanoyl-[acyl-carrier protein] <=> trans-Oct-2-enoyl-[acp] + H2O (R04537, EC 4.2.1.59). Catalysed by 3-hydroxyacyl-[acyl-carrier-protein] dehydratase: Tchl_2761, Tchl_0741.
Step 12: trans-Oct-2-enoyl-[acp] <=> Octanoyl-[acp]. Octanoyl-[acp] + NAD+ <=> trans-Oct-2-enoyl-[acp] + NADH + H+ (R04958, EC 1.3.1.9). Catalysed by enoyl-[acyl-carrier protein] reductase I: Tchl_2550, Tchl_0768. Alternatively: Octanoyl-[acp] + NADP+ <=> trans-Oct-2-enoyl-[acp] + NADPH + H+ (R04959, EC 1.3.1.10). Catalysed by enoyl-[acyl-carrier protein] reductase I: Tchl_2550, Tchl_0768.
Step 13: Octanoyl-[acp] + Malonyl-[acyl-carrier protein] => 3-Oxodecanoyl-[acp]. Octanoyl-[acp] + Malonyl-[acyl-carrier protein] <=> 3-Oxodecanoyl-[acp] + CO2 + Acyl-carrier protein (R04960, EC 2.3.1.179, 2.3.1.41). Catalysed by 3-oxoacyl-[acyl-carrier-protein] synthase I: Tchl_0735; 3-oxoacyl-[acyl-carrier-protein] synthase II: Tchl_0745, Tchl_2392.
Step 14: 3-Oxodecanoyl-[acp] <=> (3R)-3-Hydroxydecanoyl-[acyl-carrier protein]. (3R)-3-Hydroxydecanoyl-[acyl-carrier protein] + NADP+ <=> 3-Oxodecanoyl-[acp] + NADPH (R04534, EC 1.1.1.100). Catalysed by 3-oxoacyl-[acyl-carrier protein] reductase: Tchl_2154, Tchl_0732, Tchl_2390.
Step 15: (3R)-3-Hydroxydecanoyl-[acyl-carrier protein] <=> trans-Dec-2-enoyl-[acp]. (3R)-3-Hydroxydecanoyl-[acyl-carrier protein] <=> trans-Dec-2-enoyl-[acp] + H2O (R04535, EC 4.2.1.59). Catalysed by 3-hydroxyacyl-[acyl-carrier-protein] dehydratase: Tchl_2761, Tchl_0741.
Step 16: trans-Dec-2-enoyl-[acp] <=> Decanoyl-[acp]. Decanoyl-[acp] + NAD+ <=> trans-Dec-2-enoyl-[acp] + NADH + H+ (R04961, EC 1.3.1.9). Catalysed by enoyl-[acyl-carrier protein] reductase I: Tchl_2550, Tchl_0768. Alternatively: Decanoyl-[acp] + NADP+ <=> trans-Dec-2-enoyl-[acp] + NADPH + H+ (R04962, EC 1.3.1.10). Catalysed by enoyl-[acyl-carrier protein] reductase I: Tchl_2550, Tchl_0768.
Step 17: Decanoyl-[acp] + Malonyl-[acyl-carrier protein] => 3-Oxododecanoyl-[acp]. Decanoyl-[acp] + Malonyl-[acyl-carrier protein] <=> 3-Oxododecanoyl-[acp] + CO2 + Acyl-carrier protein (R04963, EC 2.3.1.179, 2.3.1.41). Catalysed by 3-oxoacyl-[acyl-carrier-protein] synthase I: Tchl_0735; 3-oxoacyl-[acyl-carrier-protein] synthase II: Tchl_0745, Tchl_2392.
Step 18: 3-Oxododecanoyl-[acp] <=> (3R)-3-Hydroxydodecanoyl-[acyl-carrier protein]. (3R)-3-Hydroxydodecanoyl-[acyl-carrier protein] + NADP+ <=> 3-Oxododecanoyl-[acp] + NADPH + H+ (R04964, EC 1.1.1.100). Catalysed by 3-oxoacyl-[acyl-carrier protein] reductase: Tchl_2154, Tchl_0732, Tchl_2390.
Step 19: (3R)-3-Hydroxydodecanoyl-[acyl-carrier protein] <=> trans-Dodec-2-enoyl-[acp]. (3R)-3-Hydroxydodecanoyl-[acyl-carrier protein] <=> trans-Dodec-2-enoyl-[acp] + H2O (R04965, EC 4.2.1.59). Catalysed by 3-hydroxyacyl-[acyl-carrier-protein] dehydratase: Tchl_2761, Tchl_0741.
Step 20: trans-Dodec-2-enoyl-[acp] <=> Dodecanoyl-[acyl-carrier protein]. Dodecanoyl-[acyl-carrier protein] + NAD+ <=> trans-Dodec-2-enoyl-[acp] + NADH + H+ (R04724, EC 1.3.1.9). Catalysed by enoyl-[acyl-carrier protein] reductase I: Tchl_2550, Tchl_0768. Alternatively: Dodecanoyl-[acyl-carrier protein] + NADP+ <=> trans-Dodec-2-enoyl-[acp] + NADPH + H+ (R04725, EC 1.3.1.10). Catalysed by enoyl-[acyl-carrier protein] reductase I: Tchl_2550, Tchl_0768.
Step 21: Dodecanoyl-[acyl-carrier protein] + Malonyl-[acyl-carrier protein] => 3-Oxotetradecanoyl-[acp]. Dodecanoyl-[acyl-carrier protein] + Malonyl-[acyl-carrier protein] <=> 3-Oxotetradecanoyl-[acp] + CO2 + Acyl-carrier protein (R04726, EC 2.3.1.179, 2.3.1.41). Catalysed by 3-oxoacyl-[acyl-carrier-protein] synthase I: Tchl_0735; 3-oxoacyl-[acyl-carrier-protein] synthase II: Tchl_0745, Tchl_2392.
Step 22: 3-Oxotetradecanoyl-[acp] <=> (3R)-3-Hydroxytetradecanoyl-[acyl-carrier protein]. (3R)-3-Hydroxytetradecanoyl-[acyl-carrier protein] + NADP+ <=> 3-Oxotetradecanoyl-[acp] + NADPH + H+ (R04566, EC 1.1.1.100). Catalysed by 3-oxoacyl-[acyl-carrier protein] reductase: Tchl_2154, Tchl_0732, Tchl_2390.
Step 23: (3R)-3-Hydroxytetradecanoyl-[acyl-carrier protein] <=> trans-Tetradec-2-enoyl-[acp]. (3R)-3-Hydroxytetradecanoyl-[acyl-carrier protein] <=> trans-Tetradec-2-enoyl-[acp] + H2O (R04568, EC 4.2.1.59). Catalysed by 3-hydroxyacyl-[acyl-carrier-protein] dehydratase: Tchl_2761, Tchl_0741.
Step 24: trans-Tetradec-2-enoyl-[acp] <=> Tetradecanoyl-[acp]. Tetradecanoyl-[acp] + NAD+ <=> trans-Tetradec-2-enoyl-[acp] + NADH + H+ (R04966, EC 1.3.1.9). Catalysed by enoyl-[acyl-carrier protein] reductase I: Tchl_2550, Tchl_0768. Alternatively: Tetradecanoyl-[acp] + NADP+ <=> trans-Tetradec-2-enoyl-[acp] + NADPH + H+ (R04967, EC 1.3.1.10). Catalysed by enoyl-[acyl-carrier protein] reductase I: Tchl_2550, Tchl_0768.
Step 25: Tetradecanoyl-[acp] + Malonyl-[acyl-carrier protein] => 3-Oxohexadecanoyl-[acp]. Tetradecanoyl-[acp] + Malonyl-[acyl-carrier protein] <=> 3-Oxohexadecanoyl-[acp] + CO2 + Acyl-carrier protein (R04968, EC 2.3.1.179, 2.3.1.41). Catalysed by 3-oxoacyl-[acyl-carrier-protein] synthase I: Tchl_0735; 3-oxoacyl-[acyl-carrier-protein] synthase II: Tchl_0745, Tchl_2392.
Step 26: 3-Oxohexadecanoyl-[acp] <=> (3R)-3-Hydroxypalmitoyl-[acyl-carrier protein]. (3R)-3-Hydroxypalmitoyl-[acyl-carrier protein] + NADP+ <=> 3-Oxohexadecanoyl-[acp] + NADPH + H+ (R04543, EC 1.1.1.100). Catalysed by 3-oxoacyl-[acyl-carrier protein] reductase: Tchl_2154, Tchl_0732, Tchl_2390.
Step 27: (3R)-3-Hydroxypalmitoyl-[acyl-carrier protein] <=> trans-Hexadec-2-enoyl-[acp]. (3R)-3-Hydroxypalmitoyl-[acyl-carrier protein] <=> trans-Hexadec-2-enoyl-[acp] + H2O (R04544, EC 4.2.1.59). Catalysed by 3-hydroxyacyl-[acyl-carrier-protein] dehydratase: Tchl_2761, Tchl_0741.
Step 28: trans-Hexadec-2-enoyl-[acp] <=> Hexadecanoyl-[acp]. Hexadecanoyl-[acp] + NAD+ <=> trans-Hexadec-2-enoyl-[acp] + NADH + H+ (R04969, EC 1.3.1.9). Catalysed by enoyl-[acyl-carrier protein] reductase I: Tchl_2550, Tchl_0768. Alternatively: Hexadecanoyl-[acp] + NADP+ <=> trans-Hexadec-2-enoyl-[acp] + NADPH + H+ (R04970, EC 1.3.1.10). Catalysed by enoyl-[acyl-carrier protein] reductase I: Tchl_2550, Tchl_0768.

[Fatty acid biosynthesis, initiation (module M00082, complete in this genome)]
Step 1: Acetyl-CoA <=> Malonyl-CoA. ATP + Acetyl-CoA + HCO3- <=> ADP + Orthophosphate + Malonyl-CoA (R00742, EC 6.4.1.2). Catalysed by acetyl-CoA carboxylase, biotin carboxylase subunit: Tchl_1583, Tchl_0848; acetyl-CoA carboxylase carboxyl transferase subunit alpha: Tchl_0942; acetyl-CoA carboxylase carboxyl transferase subunit beta: Tchl_3354; acetyl-CoA carboxylase biotin carboxyl carrier protein: Tchl_1584, Tchl_0849.
Step 2: Malonyl-CoA => Malonyl-[acyl-carrier protein]. Malonyl-CoA + Acyl-carrier protein <=> CoA + Malonyl-[acyl-carrier protein] (R01626, EC 2.3.1.39). Catalysed by [acyl-carrier-protein] S-malonyltransferase: Tchl_2389.
Step 3: From the substrate of step 1: Acetyl-CoA => Acetyl-[acyl-carrier protein]. Reaction R01624. No gene is listed for this step.
Step 4: Acetyl-[acyl-carrier protein] + Malonyl-[acyl-carrier protein] => Acetoacetyl-[acp]. Reaction R04355 (Tchl_0735, Tchl_0745, Tchl_2392), as in step 1 of module M00083.
Alternative to steps 3-4: Acetyl-CoA + Malonyl-[acyl-carrier protein] => Acetoacetyl-[acp]. Acetyl-CoA + Malonyl-[acyl-carrier protein] <=> Acetoacetyl-[acp] + CoA + CO2 (R10707, EC 2.3.1.180). Catalysed by 3-oxoacyl-[acyl-carrier-protein] synthase III: Tchl_2388.

[Further reactions]
Hexadecanoic acid => Palmitoyl-CoA. ATP + Hexadecanoic acid + CoA <=> AMP + Palmitoyl-CoA + Diphosphate (R01280, EC 6.2.1.3). Catalysed by long-chain-fatty-acid---CoA ligase: Tchl_1121, Tchl_3371.
Acyl-[acyl-carrier protein] + Malonyl-[acyl-carrier protein] => 3-Oxoacyl-[acyl-carrier protein]. Acyl-[acyl-carrier protein] + Malonyl-[acyl-carrier protein] <=> 3-Oxoacyl-[acyl-carrier protein] + CO2 + Acyl-carrier protein (R02768, EC 2.3.1.179, 2.3.1.41). Catalysed by 3-oxoacyl-[acyl-carrier-protein] synthase I: Tchl_0735; 3-oxoacyl-[acyl-carrier-protein] synthase II: Tchl_0745, Tchl_2392.
3-Oxoacyl-[acyl-carrier protein] <=> (3R)-3-Hydroxyacyl-[acyl-carrier protein]. (3R)-3-Hydroxyacyl-[acyl-carrier protein] + NADP+ <=> 3-Oxoacyl-[acyl-carrier protein] + NADPH + H+ (R02767, EC 1.1.1.100). Catalysed by 3-oxoacyl-[acyl-carrier protein] reductase: Tchl_2154, Tchl_0732, Tchl_2390.
(3R)-3-Hydroxyacyl-[acyl-carrier protein] <=> trans-2,3-Dehydroacyl-[acyl-carrier protein]. (3R)-3-Hydroxyacyl-[acyl-carrier protein] <=> trans-2,3-Dehydroacyl-[acyl-carrier protein] + H2O (R10208, EC 4.2.1.59). Catalysed by 3-hydroxyacyl-[acyl-carrier-protein] dehydratase: Tchl_2761, Tchl_0741.
trans-2,3-Dehydroacyl-[acyl-carrier protein] <=> Acyl-[acyl-carrier protein]. Acyl-[acyl-carrier protein] + NAD+ <=> trans-2,3-Dehydroacyl-[acyl-carrier protein] + NADH + H+ (R01403, EC 1.3.1.9). Catalysed by enoyl-[acyl-carrier protein] reductase I: Tchl_2550, Tchl_0768.
trans-2,3-Dehydroacyl-[acyl-carrier protein] <=> Acyl-[acyl-carrier protein]. Acyl-[acyl-carrier protein] + NADP+ <=> trans-2,3-Dehydroacyl-[acyl-carrier protein] + NADPH + H+ (R01404, EC 1.3.1.10). Catalysed by enoyl-[acyl-carrier protein] reductase I: Tchl_2550, Tchl_0768.
Hexadecanoyl-[acp] + Malonyl-[acyl-carrier protein] => 3-Oxostearoyl-[acp]. Hexadecanoyl-[acp] + Malonyl-[acyl-carrier protein] <=> 3-Oxostearoyl-[acp] + Acyl-carrier protein + CO2 (R07762, EC 2.3.1.179, 2.3.1.41). Catalysed by 3-oxoacyl-[acyl-carrier-protein] synthase I: Tchl_0735; 3-oxoacyl-[acyl-carrier-protein] synthase II: Tchl_0745, Tchl_2392.
3-Oxostearoyl-[acp] <=> (3R)-3-Hydroxyoctadecanoyl-[acyl-carrier protein]. 3-Oxostearoyl-[acp] + NADPH + H+ <=> (3R)-3-Hydroxyoctadecanoyl-[acyl-carrier protein] + NADP+ (R07763, EC 1.1.1.100). Catalysed by 3-oxoacyl-[acyl-carrier protein] reductase: Tchl_2154, Tchl_0732, Tchl_2390.
(3R)-3-Hydroxyoctadecanoyl-[acyl-carrier protein] <=> (2E)-Octadecenoyl-[acp]. (3R)-3-Hydroxyoctadecanoyl-[acyl-carrier protein] <=> (2E)-Octadecenoyl-[acp] + H2O (R07764, EC 2.3.1.-, 4.2.1.-). Catalysed by 3-hydroxyacyl-[acyl-carrier-protein] dehydratase: Tchl_2761, Tchl_0741.
(2E)-Octadecenoyl-[acp] <=> Octadecanoyl-[acyl-carrier protein]. (2E)-Octadecenoyl-[acp] + NADH + H+ <=> Octadecanoyl-[acyl-carrier protein] + NAD+ (R07765, EC 1.3.1.9). Catalysed by enoyl-[acyl-carrier protein] reductase I: Tchl_2550, Tchl_0768.
Long-chain fatty acid => Long-chain acyl-CoA. ATP + Long-chain fatty acid + CoA <=> AMP + Diphosphate + Long-chain acyl-CoA (R00390, EC 6.2.1.3). Catalysed by long-chain-fatty-acid---CoA ligase: Tchl_1121, Tchl_3371.

[Other genes on the map]
Tchl_0744: acyl carrier protein [K02078]
Tchl_0746: hypothetical protein [K02078]
Tchl_2391: Acyl carrier protein [K02078]

[Modules complete in this genome]
beta-Oxidation, acyl-CoA synthesis (M00086)
Fatty acid biosynthesis, initiation (M00082)
Fatty acid biosynthesis, elongation (M00083)
